quercetin glycoside biosynthesis (Arabidopsis)

Organism: Zea mays Oh43
Source: MaizeGDB_E2P2_Oh43 E2P2 pathway table (computationally predicted pathway/genome database)

Identifier: PWY-5321
Pathway class: Flavonol Biosynthesis
Linked pathways: quercetin -> flavonol biosynthesis
Evidence in the reference record: experimental
References: PMID 17314094, 16794327, 12900416, 14697269, 16214386, 11960739, 16395586, 8528278, 9112784, 16939316, 10514319, 16097445, 16176136

Summary (from the reference record of this pathway):
General background: Flavonols such as quercetin and its glycosidic derivatives (this pathway) and kaempferol/kaempferol glycoside (compare kaempferol glycoside biosynthesis (Arabidopsis)) are the major flavonoids found in Arabidopsis thaliana [PMID 10514319] [PMID 16939316]. Metabolic mutants of Arabidopsis were found to express a different profile of flavonols emphasizing the value of metabolic profiling for the exploration of the underlying pathways. The occurrence of the two main flavonols kaempferol and quercetin is predominant in different tissues. Quercetin appears to be the main flavonoid in seeds and kaempferol is more prominent in flowers of Arabidopsis [PMID 9112784] [PMID 8528278]. Beside the glycosylated monomeric flavonols, dimers and oligomers of flavonols have been identified in Arabidopsis which again accumulate in a spatially and temporally controlled manner that is dependent of seed development and maturation of seeds [PMID 16395586]. The biological function of flavonoids including flavonols such as UV-protection, defense and resistance against biological and non-biological agents and interacting with plant hormones [PMID 11960739] has been investigated in depth. However, flavonols also have a significant impact on human health as that they are an important component of the daily diet. Flavonols are involved in the prevention of cancer and cardiovascular diseases that have attracted researchers to reveal the causal molecular principles [PMID 16176136] [PMID 16097445]. About the pathway: Glycosylation is one of the most widespread modifications of plant secondary metabolites that can alter properties and functions of the modified compound. 120 putative UDP-glucose: glycosyltransferases alone have been predicted from the genome of Arabidopsis but for only a few their molecular function has been verified experimentally [PMID 16214386]. The metabolic steps that generate glycosides of quercetin are catalyzed by enzymes that express broader substrate specificity and usually accept kaempferol and/or isorhamnetin to a comparable degree. In general, flavonols are preferred over flavones and flavanones [PMID 14697269] [PMID 12900416] matching the flavonoid composition found in Arabidopsis. The glycosyltransferases acting in Arabidopsis thaliana have been demonstrated to preferentially transport sugars to the 3-OH and 7-OH position of the C and the A-ring of the flavonol, respectively. The enzymes catalyzing the 3-O and 7-O-glucosylation have been purified from Arabidopsis [PMID 16794327] [PMID 14697269]. Quercetin and kaempferol-3-rhamnoside [PMID 12900416] as well as their 7-O-rhamnosylated derivatives [PMID 17314094] are the most abundant flavonols reported and the corresponding enzymes have been purified and characterized via functional genomic approaches just recently. The quercetin biosynthesis as displayed reflects the currently known enzymatic steps and the results of metabolic profiling [PMID 16939316] [PMID 16395586] but some of the enzymes catalyzing the formation of e.g. quercetin-3,5-diglucoside remain to be characterized.

Reactions in order:
1. quercetin + UDP-α-D-glucose => quercetin 7-O-glucoside + UDP + H+ (EC 2.4.1.237; RXN-8264)
   no enzyme is linked to this step in the database
2. quercetin + UDP-α-D-glucose => UDP + quercetin-3-O-β-D-glucoside + H+ (EC 2.4.1.91; RXN1F-462)
   enzyme: flavonol 3-O-glucosyltransferase, encoded by Zm00039ab058230, Zm00039ab058250, Zm00039ab058270, Zm00039ab068730, Zm00039ab071390, Zm00039ab077170, Zm00039ab098570, Zm00039ab099240, Zm00039ab099250, Zm00039ab203330, Zm00039ab251190, Zm00039ab253510, Zm00039ab393850, Zm00039ab393860, Zm00039ab393870, Zm00039ab441850, Zm00039ab442210
3. quercetin-3-O-β-D-glucoside + UDP-α-D-glucose => quercetin-3-gentiobioside + UDP (EC 2.4.1; RXN-13797)
   no enzyme is linked to this step in the database
4. quercetin-3-gentiobioside + UDP-β-L-rhamnose => quercetin 3-O-gentiobioside-7-O-rhamnoside + UDP + H+ (EC 2.4.1; RXN-14012)
   no enzyme is linked to this step in the database
5. quercetin-3-O-β-D-glucoside + UDP-α-D-glucose => quercetin 3-O-sophoroside + UDP (EC 2.4.1.239; RXN-14000)
   no enzyme is linked to this step in the database
   follows step 2
6. quercetin 3-O-sophoroside + UDP-β-L-rhamnose => quercetin 3-O-rhamnosyl(1->2)glucoside-7-O-rhamnoside + UDP + H+ (EC 2.4.1; RXN-14011)
   no enzyme is linked to this step in the database
7. quercetin-3-O-β-D-glucoside + UDP-β-L-rhamnose => quercetin-3-O-glucoside-7-O-rhamnoside + UDP (EC 2.4.1; RXNQT-4161)
   no enzyme is linked to this step in the database
   follows step 2
8. quercetin + UDP-β-L-rhamnose => H+ + quercetin 3-O-rhamnoside + UDP (EC 2.4.1; RXN-8267)
   no enzyme is linked to this step in the database
   follows step 1
9. quercetin 3-O-rhamnoside + UDP-β-L-rhamnose => quercetin-3-rhamnoside-7-rhamnoside + UDP + H+ (EC 2.4.1; RXNQT-4162)
   no enzyme is linked to this step in the database
10. UDP-α-D-glucose + quercetin-3-O-β-D-glucoside => quercetin 3,7-O-diglucoside + UDP (EC 2.4.1; RXN-8271)
   no enzyme is linked to this step in the database
   follows step 2
11. UDP-α-D-glucose + quercetin 3-O-rhamnoside => quercetin 3-O-rhamnoside-7-O-glucoside + UDP (EC 2.4.1; RXN-8268)
   no enzyme is linked to this step in the database
   follows step 8
12. UDP-α-D-glucose + quercetin-3-O-β-D-glucoside => quercetin 3,5-O-diglucoside + UDP (EC 2.4.1; RXN-8265)
   no enzyme is linked to this step in the database
   follows step 2

Genes (17): Zm00039ab058230, Zm00039ab058250, Zm00039ab058270, Zm00039ab068730, Zm00039ab071390, Zm00039ab077170, Zm00039ab098570, Zm00039ab099240, Zm00039ab099250, Zm00039ab203330, Zm00039ab251190, Zm00039ab253510, Zm00039ab393850, Zm00039ab393860, Zm00039ab393870, Zm00039ab441850, Zm00039ab442210
